EMBL GEMs Mycobacterium gilvum Spyr1: Glycerophospholipid metabolism
Organism: Mycobacterium gilvum Spyr1
96 reactions and 24 genes.
The model file names no subsystems; reactions are grouped by the subsystem or pathway that their identifiers have in BiGG, VMH, KEGG or MetaCyc, so a group may be only a fragment of its pathway.

- 2-Acyl-sn-glycero-3-phosphoethanolamine (n-C12:0) + ATP + Dodecanoate (n-C12:0) → AMP + Phosphatidylethanolamine (didodecanoyl, n-C12:0) + Diphosphate in the cytosol. 2-acyl-glycerophospho-ethanolamine acyltransferase (n-C12:0), encoded by WP_013472250.1.
- 2-Acyl-sn-glycero-3-phosphoglycerol (n-C12:0) + ATP + Dodecanoate (n-C12:0) → AMP + Phosphatidylglycerol (didodecanoyl, n-C12:0) + Diphosphate in the cytosol. 2-acyl-glycerophospho-glycerol acyltransferase (n-C12:0), encoded by WP_013472250.1.
- H+ + Octadecanoyl-ACP (n-C18:0ACP) + Phosphate → Acyl carrier protein + Octadecanoyl-phosphate (n-C18:0) in the cytosol. Acyl-(acyl carrier protein):phosphate acyltransferase (C18:0), no gene assigned.
- H2O + Octadecanoyl-phosphate (n-C18:0) → 2 H+ + Octadecanoate (n-C18:0) + Phosphate in the cytosol. Acylphosphatase (C18:0), encoded by WP_011895035.1.
- 2-Acyl-sn-glycero-3-phosphoethanolamine (n-C18:0) + ATP + Octadecanoate (n-C18:0) → AMP + Phosphatidylethanolamine (dioctadecanoyl, n-C18:0) + Diphosphate in the cytosol. 2-acyl-glycerophospho-ethanolamine acyltransferase (n-C18:0) (EC 2.3.1.40), encoded by WP_013472250.1.
- 2-Acyl-sn-glycero-3-phosphoglycerol (n-C18:0) + ATP + Octadecanoate (n-C18:0) → AMP + Phosphatidylglycerol (dioctadecanoyl, n-C18:0) + Diphosphate in the cytosol. 2-acyl-glycerophospho-glycerol acyltransferase (n-C18:0), encoded by WP_013472250.1.
- H+ + Cis-octadec-11-enoyl-[acyl-carrier protein] (n-C18:1) + Phosphate → Acyl carrier protein + Octadecanoyl-phosphate (n-C18:1) in the cytosol. Acyl-(acyl carrier protein):phosphate acyltransferase (C18:1), no gene assigned.
- H2O + Octadecanoyl-phosphate (n-C18:1) → 2 H+ + Octadecenoate (n-C18:1) + Phosphate in the cytosol. Acylphosphatase (C18:1), encoded by WP_011895035.1.
- 2-Acyl-sn-glycero-3-phosphoglycerol (n-C18:1) + ATP + Octadecenoate (n-C18:1) → AMP + Phosphatidylglycerol (dioctadec-11-enoyl, n-C18:1) + Diphosphate in the cytosol. 2-acyl-glycerophospho-glycerol acyltransferase (n-C18:1), encoded by WP_013472250.1.
- 1,2-Diacyl-sn-glycerol (ditetradecanoyl, n-C14:0) + ATP → ADP + H+ + 1,2-ditetradecanoyl-sn-glycerol 3-phosphate in the cytosol. Diacylglycerol kinase (n-C14:0), encoded by WP_011893651.1.
- CTP + H+ + 1,2-ditetradecanoyl-sn-glycerol 3-phosphate → CDP-1,2-ditetradecanoylglycerol + Diphosphate in the cytosol. CDP-diacylglycerol synthetase (n-C14:0) (EC 2.7.7.41), encoded by WP_041788653.1.
- CDP-1,2-ditetradecanoylglycerol + L-Serine → CMP + H+ + Phosphatidylserine (ditetradecanoyl, n-C14:0) in the cytosol. Phosphatidylserine syntase (n-C14:0), no gene assigned.
- H+ + Phosphatidylserine (ditetradecanoyl, n-C14:0) → CO2 + Phosphatidylethanolamine (ditetradecanoyl, n-C14:0) in the cytosol. Phosphatidylserine decarboxylase (n-C14:0), no gene assigned.
- 1,2-Diacyl-sn-glycerol (dihexadecanoyl, n-C16:0) + ATP → ADP + H+ + 1,2-dihexadecanoyl-sn-glycerol 3-phosphate in the cytosol. Diacylglycerol kinase (n-C16:0) (EC 2.7.1.107), encoded by WP_011891079.1 or WP_011893651.1.
- CTP + H+ + 1,2-dihexadecanoyl-sn-glycerol 3-phosphate → CDP-1,2-dihexadecanoylglycerol + Diphosphate in the cytosol. CDP-diacylglycerol synthetase (n-C16:0) (EC 2.7.7.41), encoded by WP_011894971.1 or WP_041788653.1.
- CDP-1,2-dihexadecanoylglycerol + Myo-Inositol → CMP + H+ + Phosphatidyl 1D myo inositol in the cytosol. CDPPT160, encoded by WP_013471918.1.
- CDP-1,2-dihexadecanoylglycerol + Glycerol 3-phosphate → CMP + H+ + Phosphatidylglycerophosphate (dihexadecanoyl, n-C16:0) in the cytosol. Phosphatidylglycerol synthase (n-C16:0) (EC 2.7.8.5), encoded by WP_013471689.1 or WP_049794297.1.
- CDP-1,2-dihexadecanoylglycerol + L-Serine → CMP + H+ + Phosphatidylserine (dihexadecanoyl, n-C16:0) in the cytosol. Phosphatidylserine syntase (n-C16:0) (EC 2.7.8.8), encoded by WP_011891156.1.
- H+ + Phosphatidylserine (dihexadecanoyl, n-C16:0) → CO2 + Phosphatidylethanolamine (dihexadecanoyl, n-C16:0) in the cytosol. Phosphatidylserine decarboxylase (n-C16:0) (EC 4.1.1.65), encoded by WP_011891155.1.
- 1,2-Diacyl-sn-glycerol (dihexadec-9-enoyl, n-C16:1) + ATP → ADP + H+ + 1,2-dihexadec-9-enoyl-sn-glycerol 3-phosphate in the cytosol. Diacylglycerol kinase (n-C16:1), encoded by WP_011893651.1.
- CTP + H+ + 1,2-dihexadec-9-enoyl-sn-glycerol 3-phosphate → CDP-1,2-dihexadec-9-enoylglycerol + Diphosphate in the cytosol. CDP-diacylglycerol synthetase (n-C16:1) (EC 2.7.7.41), encoded by WP_041788653.1.
- CDP-1,2-dihexadec-9-enoylglycerol + Glycerol 3-phosphate → CMP + H+ + Phosphatidylglycerophosphate (dihexadec-9-enoyl, n-C16:1) in the cytosol. Phosphatidylglycerol synthase (n-C16:1) (EC 2.7.8.5), no gene assigned.
- 1,2-Diacyl-sn-glycerol (dioctadecanoyl, n-C18:0) + ATP → ADP + H+ + 1,2-dioctadecanoyl-sn-glycerol 3-phosphate in the cytosol. Diacylglycerol kinase (n-C18:0), encoded by WP_011893651.1.
- CTP + H+ + 1,2-dioctadecanoyl-sn-glycerol 3-phosphate → CDP-1,2-dioctadecanoylglycerol + Diphosphate in the cytosol. CDP-diacylglycerol synthetase (n-C18:0) (EC 2.7.7.41), encoded by WP_041788653.1.
- CDP-1,2-dioctadecanoylglycerol + L-Serine → CMP + H+ + Phosphatidylserine (dioctadecanoyl, n-C18:0) in the cytosol. Phosphatidylserine syntase (n-C18:0) (EC 2.7.8.8), encoded by WP_011891156.1.
- H+ + Phosphatidylserine (dioctadecanoyl, n-C18:0) → CO2 + Phosphatidylethanolamine (dioctadecanoyl, n-C18:0) in the cytosol. Phosphatidylserine decarboxylase (n-C18:0) (EC 4.1.1.65), encoded by WP_011891155.1.
- 1,2-Diacyl-sn-glycerol (dioctadec-11-enoyl, n-C18:1) + ATP → ADP + H+ + 1,2-dioctadec-11-enoyl-sn-glycerol 3-phosphate in the cytosol. Diacylglycerol kinase (n-C18:1), encoded by WP_011893651.1.
- CTP + H+ + 1,2-dioctadec-11-enoyl-sn-glycerol 3-phosphate → CDP-1,2-dioctadec-11-enoylglycerol + Diphosphate in the cytosol. CDP-diacylglycerol synthetase (n-C18:1) (EC 2.7.7.41), encoded by WP_041788653.1.
- CDP-1,2-dioctadec-11-enoylglycerol + L-Serine → CMP + H+ + Phosphatidylserine (dioctadec-11-enoyl, n-C18:1) in the cytosol. Phosphatidylserine syntase (n-C18:1) (EC 2.7.8.8), no gene assigned.
- H+ + Phosphatidylserine (dioctadec-11-enoyl, n-C18:1) → CO2 + Phosphatidylethanolamine (dioctadec-11-enoyl, n-C18:1) in the cytosol. Phosphatidylserine decarboxylase (n-C18:1) (EC 4.1.1.65), no gene assigned.
- 2-tetradec-7-enoyl-sn-glycerol 3-phosphate + H2O → Glycerol 3-phosphate + 2 H+ + Tetradecenoate (n-C14:1) in the cytosol. Lysophospholipase L2 (2-acylglycerophosphotidate, n-C14:1) (EC 3.1.1.5), no gene assigned.
- Dodecanoyl-ACP (n-C12:0ACP) + Glycerol 3-phosphate → 1-dodecanoyl-sn-glycerol 3-phosphate + Acyl carrier protein in the cytosol. Glycerol-3-phosphate acyltransferase (C12:0) (EC 2.3.1.15), no gene assigned.
- 1-dodecanoyl-sn-glycerol 3-phosphate + Dodecanoyl-ACP (n-C12:0ACP) → Acyl carrier protein + 1,2-didodecanoyl-sn-glycerol 3-phosphate in the cytosol. 1-tetradecanoyl-sn-glycerol 3-phosphate O-acyltransferase (n-C12:0) (EC 2.3.1.51), encoded by WP_013472175.1.
- CTP + H+ + 1,2-didodecanoyl-sn-glycerol 3-phosphate → CDP-1,2-didodecanoylglycerol + Diphosphate in the cytosol. CDP-diacylglycerol synthetase (n-C12:0) (EC 2.7.7.41), encoded by WP_041788653.1.
- CDP-1,2-didodecanoylglycerol + H2O → CMP + 2 H+ + 1,2-didodecanoyl-sn-glycerol 3-phosphate in the cytosol. CDP-Diacylglycerol pyrophostatase (n-C12:0) (EC 3.6.1.26), no gene assigned.
- H2O + 1,2-didodecanoyl-sn-glycerol 3-phosphate → 1,2-Diacyl-sn-glycerol (didodecanoyl, n-C12:0) + Phosphate in the cytosol. Phosphatidate phosphatase (n-C12:0), no gene assigned.
- 1,2-Diacyl-sn-glycerol (didodecanoyl, n-C12:0) + ATP → ADP + H+ + 1,2-didodecanoyl-sn-glycerol 3-phosphate in the cytosol. Diacylglycerol kinase (n-C12:0), encoded by WP_011893651.1.
- Glycerol 3-phosphate + Myristoyl-ACP (n-C14:0ACP) → 1-tetradecanoyl-sn-glycerol 3-phosphate + Acyl carrier protein in the cytosol. Glycerol-3-phosphate acyltransferase (C14:0) (EC 2.3.1.15), no gene assigned.
- 1-tetradecanoyl-sn-glycerol 3-phosphate + Myristoyl-ACP (n-C14:0ACP) → Acyl carrier protein + 1,2-ditetradecanoyl-sn-glycerol 3-phosphate in the cytosol. 1-tetradecanoyl-sn-glycerol 3-phosphate O-acyltransferase (n-C14:0) (EC 2.3.1.51), encoded by WP_013472175.1.
- Glycerol 3-phosphate + Cis-tetradec-7-enoyl-[acyl-carrier protein] (n-C14:1) → 1-tetradec-7-enoyl-sn-glycerol 3-phosphate + Acyl carrier protein in the cytosol. Glycerol-3-phosphate acyltransferase (C14:1) (EC 2.3.1.15), no gene assigned.
- 1-tetradec-7-enoyl-sn-glycerol 3-phosphate + Cis-tetradec-7-enoyl-[acyl-carrier protein] (n-C14:1) → Acyl carrier protein + 1,2-ditetradec-7-enoyl-sn-glycerol 3-phosphate in the cytosol. 1-tetradec-7-enoyl-sn-glycerol 3-phosphate O-acyltransferase (n-C14:1) (EC 2.3.1.51), encoded by WP_013472175.1.
- H2O + 1,2-ditetradec-7-enoyl-sn-glycerol 3-phosphate → 1,2-Diacyl-sn-glycerol (ditetradec-7-enoyl, n-C14:1) + Phosphate in the cytosol. Phosphatidate phosphatase (n-C14:1), no gene assigned.
- 1,2-Diacyl-sn-glycerol (ditetradec-7-enoyl, n-C14:1) + ATP → ADP + H+ + 1,2-ditetradec-7-enoyl-sn-glycerol 3-phosphate in the cytosol. Diacylglycerol kinase (n-C14:1), encoded by WP_011893651.1.
- Glycerol 3-phosphate + Palmitoyl-ACP (n-C16:0ACP) → 1-hexadecanoyl-sn-glycerol 3-phosphate + Acyl carrier protein in the cytosol. Glycerol-3-phosphate acyltransferase (C16:0) (EC 2.3.1.15), encoded by WP_013471323.1.
- 1-hexadecanoyl-sn-glycerol 3-phosphate + Palmitoyl-ACP (n-C16:0ACP) → Acyl carrier protein + 1,2-dihexadecanoyl-sn-glycerol 3-phosphate in the cytosol. 1-hexadecanoyl-sn-glycerol 3-phosphate O-acyltransferase (n-C16:0) (EC 2.3.1.51), encoded by WP_011891075.1 or WP_011893845.1 or WP_013471322.1 or WP_013472175.1.
- Glycerol 3-phosphate + Cis-hexadec-9-enoyl-[acyl-carrier protein] (n-C16:1) → 1-hexadec-9-enoyl-sn-glycerol 3-phosphate + Acyl carrier protein in the cytosol. Glycerol-3-phosphate acyltransferase (C16:1) (EC 2.3.1.15), no gene assigned.
- 1-hexadec-9-enoyl-sn-glycerol 3-phosphate + Cis-hexadec-9-enoyl-[acyl-carrier protein] (n-C16:1) → Acyl carrier protein + 1,2-dihexadec-9-enoyl-sn-glycerol 3-phosphate in the cytosol. 1-hexadec-7-enoyl-sn-glycerol 3-phosphate O-acyltransferase (n-C16:1) (EC 2.3.1.51), encoded by WP_011891075.1 or WP_013472175.1.
- Glycerol 3-phosphate + Octadecanoyl-ACP (n-C18:0ACP) → 1-octadecanoyl-sn-glycerol 3-phosphate + Acyl carrier protein in the cytosol. Glycerol-3-phosphate acyltransferase (C18:0) (EC 2.3.1.15), no gene assigned.
- 1-octadecanoyl-sn-glycerol 3-phosphate + Octadecanoyl-ACP (n-C18:0ACP) → Acyl carrier protein + 1,2-dioctadecanoyl-sn-glycerol 3-phosphate in the cytosol. 1-octadecanoyl-sn-glycerol 3-phosphate O-acyltransferase (n-C18:0) (EC 2.3.1.51), encoded by WP_011891075.1 or WP_013472175.1.
- Glycerol 3-phosphate + Cis-octadec-11-enoyl-[acyl-carrier protein] (n-C18:1) → 1-octadec-11-enoyl-sn-glycerol 3-phosphate + Acyl carrier protein in the cytosol. Glycerol-3-phosphate acyltransferase (C18:1) (EC 2.3.1.15), no gene assigned.
- 1-octadec-11-enoyl-sn-glycerol 3-phosphate + Cis-octadec-11-enoyl-[acyl-carrier protein] (n-C18:1) → Acyl carrier protein + 1,2-dioctadec-11-enoyl-sn-glycerol 3-phosphate in the cytosol. 1-octadec-7-enoyl-sn-glycerol 3-phosphate O-acyltransferase (n-C18:1) (EC 2.3.1.51), encoded by WP_011891075.1 or WP_013472175.1.
- Glycerol 3-phosphate + NAD+ ⇌ Dihydroxyacetone phosphate + H+ + NADH in the cytosol. Glycerol-3-phosphate dehydrogenase (NAD) (EC 1.1.1.94), encoded by WP_011893529.1 or WP_011895065.1 or WP_011895654.1 or WP_011896069.1 or WP_013471402.1.
- 2-Acyl-sn-glycero-3-phosphoethanolamine (n-C14:1) + ATP + Tetradecenoate (n-C14:1) → AMP + Phosphatidylethanolamine (ditetradec-7-enoyl, n-C14:1) + Diphosphate in the cytosol. 2-acyl-glycerophospho-ethanolamine acyltransferase (n-C14:1), encoded by WP_013472250.1.
- 2-Acyl-sn-glycero-3-phosphoglycerol (n-C14:1) + ATP + Tetradecenoate (n-C14:1) → AMP + Phosphatidylglycerol (ditetradec-7-enoyl, n-C14:1) + Diphosphate in the cytosol. 2-acyl-glycerophospho-glycerol acyltransferase (n-C14:1), encoded by WP_013472250.1.
- 2-Acyl-sn-glycero-3-phosphoethanolamine (n-C14:0) + H2O → Sn-Glycero-3-phosphoethanolamine + H+ + Tetradecanoate (n-C14:0) in the cytosol. Lysophospholipase L2 (2-acylglycerophosphoethanolamine, n-C14:0), no gene assigned.
- Sn-Glycero-3-phosphoethanolamine + H2O → Ethanolamine + Glycerol 3-phosphate + H+ in the cytosol. Glycerophosphodiester phosphodiesterase (Glycerophosphoethanolamine) (EC 3.1.4.46), encoded by WP_011892038.1.
- 2-Acyl-sn-glycero-3-phosphoglycerol (n-C14:0) + ATP + Tetradecanoate (n-C14:0) → AMP + Phosphatidylglycerol (ditetradecanoyl, n-C14:0) + Diphosphate in the cytosol. 2-acyl-glycerophospho-glycerol acyltransferase (n-C14:0), encoded by WP_013472250.1.
- 2-Acyl-sn-glycero-3-phosphoethanolamine (n-C16:0) + H2O → Sn-Glycero-3-phosphoethanolamine + H+ + Hexadecanoate (n-C16:0) in the cytosol. Lysophospholipase L2 (2-acylglycerophosphoethanolamine, n-C16:0) (EC 3.1.1.5), encoded by WP_013470392.1.
- 2-Acyl-sn-glycero-3-phosphoethanolamine (n-C16:0) + ATP + Hexadecanoate (n-C16:0) → AMP + Phosphatidylethanolamine (dihexadecanoyl, n-C16:0) + Diphosphate in the cytosol. 2-acyl-glycerophospho-ethanolamine acyltransferase (n-C16:0) (EC 2.3.1.40), encoded by WP_013472250.1.
- 2-Acyl-sn-glycero-3-phosphoglycerol (n-C16:0) + ATP + Hexadecanoate (n-C16:0) → AMP + Phosphatidylglycerol (dihexadecanoyl, n-C16:0) + Diphosphate in the cytosol. 2-acyl-glycerophospho-glycerol acyltransferase (n-C16:0), encoded by WP_013472250.1.
- 2-Acyl-sn-glycero-3-phosphoethanolamine (n-C18:0) + H2O → Sn-Glycero-3-phosphoethanolamine + H+ + Octadecanoate (n-C18:0) in the cytosol. Lysophospholipase L2 (2-acylglycerophosphoethanolamine, n-C18:0) (EC 3.1.1.5), encoded by WP_013470392.1.
- 2-Acyl-sn-glycero-3-phosphoethanolamine (n-C18:1) + H2O → Sn-Glycero-3-phosphoethanolamine + H+ + Octadecenoate (n-C18:1) in the cytosol. Lysophospholipase L2 (2-acylglycerophosphoethanolamine, n-C18:1), no gene assigned.
- 2-Acyl-sn-glycero-3-phosphoglycerol (n-C16:1) + H2O → Glycerophosphoglycerol + H+ + Hexadecenoate (n-C16:1) in the cytosol. Lysophospholipase L2 (2-acylglycerophosphoglycerol, n-C16:1), no gene assigned.
- Glycerophosphoglycerol + H2O → Glycerol + Glycerol 3-phosphate + H+ in the cytosol. Glycerophosphodiester phosphodiesterase (Glycerophosphoglycerol) (EC 3.1.4.46), no gene assigned.
- 2-Acyl-sn-glycero-3-phosphoethanolamine (n-C16:1) + ATP + Hexadecenoate (n-C16:1) → AMP + Phosphatidylethanolamine (dihexadec-9enoyl, n-C16:1) + Diphosphate in the cytosol. 2-acyl-glycerophospho-ethanolamine acyltransferase (n-C16:1), encoded by WP_013472250.1.
- 2-Acyl-sn-glycero-3-phosphoglycerol (n-C16:1) + ATP + Hexadecenoate (n-C16:1) → AMP + Phosphatidylglycerol (dihexadec-9-enoyl, n-C16:1) + Diphosphate in the cytosol. 2-acyl-glycerophospho-glycerol acyltransferase (n-C16:1), encoded by WP_013472250.1.
- H2O + 1,2-ditetradecanoyl-sn-glycerol 3-phosphate → 1,2-Diacyl-sn-glycerol (ditetradecanoyl, n-C14:0) + Phosphate in the periplasm. Phosphatidate phosphatase (periplasmic, n-C14:0), no gene assigned.
- H2O + 1,2-dihexadec-9-enoyl-sn-glycerol 3-phosphate → 1,2-Diacyl-sn-glycerol (dihexadec-9-enoyl, n-C16:1) + Phosphate in the periplasm. Phosphatidate phosphatase (periplasmic, n-C16:1), no gene assigned.
- H2O + 1,2-dioctadecanoyl-sn-glycerol 3-phosphate → 1,2-Diacyl-sn-glycerol (dioctadecanoyl, n-C18:0) + Phosphate in the periplasm. Phosphatidate phosphatase (periplasmic, n-C18:0), no gene assigned.
- H2O + 1,2-dioctadec-11-enoyl-sn-glycerol 3-phosphate → 1,2-Diacyl-sn-glycerol (dioctadec-11-enoyl, n-C18:1) + Phosphate in the periplasm. Phosphatidate phosphatase (periplasmic, n-C18:1), no gene assigned.
- H2O + Phosphatidylglycerophosphate (dihexadecanoyl, n-C16:0) → Phosphatidylglycerol (dihexadecanoyl, n-C16:0) + Phosphate in the periplasm. Phosphatidylglycerol phosphate phosphatase (periplasm, n-C16:0) (EC 3.1.3.27), no gene assigned.
- 2 Phosphatidylglycerol (dihexadecanoyl, n-C16:0) ⇌ Cardiolipin (tetrahexadecanoyl, n-C16:0) + Glycerol in the periplasm. Cardiolipin synthase (periplasmic, n-C16:0), encoded by WP_013473172.1.
- Cardiolipin (tetrahexadecanoyl, n-C16:0) + H2O → H+ + 1,2-dihexadecanoyl-sn-glycerol 3-phosphate + Phosphatidylglycerol (dihexadecanoyl, n-C16:0) in the periplasm. Cardiolipin hydrolase (periplasm, n-C16:0), no gene assigned.
- H2O + 1,2-dihexadecanoyl-sn-glycerol 3-phosphate → 1,2-Diacyl-sn-glycerol (dihexadecanoyl, n-C16:0) + Phosphate in the periplasm. Phosphatidate phosphatase (periplasmic, n-C16:0) (EC 3.1.3.4), no gene assigned.
- H2O + Phosphatidylglycerol (dihexadecanoyl, n-C16:0) → 2-Acyl-sn-glycero-3-phosphoglycerol (n-C16:0) + H+ + Hexadecanoate (n-C16:0) in the periplasm. Phospholipase A1 (phosphatidylglycerol, n-C16:0) (periplasm), no gene assigned.
- H2O + Phosphatidylglycerophosphate (dihexadec-9-enoyl, n-C16:1) → Phosphatidylglycerol (dihexadec-9-enoyl, n-C16:1) + Phosphate in the periplasm. Phosphatidylglycerol phosphate phosphatase (periplasm, n-C16:1) (EC 3.1.3.27), no gene assigned.
- H2O + Phosphatidylglycerol (dihexadec-9-enoyl, n-C16:1) → 2-Acyl-sn-glycero-3-phosphoglycerol (n-C16:1) + H+ + Hexadecenoate (n-C16:1) in the periplasm. Phospholipase A1 (phosphatidylglycerol, n-C16:1) (periplasm), no gene assigned.
- H2O + 1,2-ditetradec-7-enoyl-sn-glycerol 3-phosphate → 2-tetradec-7-enoyl-sn-glycerol 3-phosphate + Tetradecenoate (n-C14:1) in the periplasm. Phospholipase A1 (phosphatidate, n-C14:1) (periplasm) (EC 3.1.1.32), no gene assigned.
- H2O + Phosphatidylethanolamine (didodecanoyl, n-C12:0) → 2-Acyl-sn-glycero-3-phosphoethanolamine (n-C12:0) + Dodecanoate (n-C12:0) + H+ in the periplasm. Phospholipase A1 (phosphatidylethanolamine, n-C12:0) (periplasm), no gene assigned.
- H2O + Phosphatidylethanolamine (ditetradecanoyl, n-C14:0) → 2-Acyl-sn-glycero-3-phosphoethanolamine (n-C14:0) + H+ + Tetradecanoate (n-C14:0) in the periplasm. Phospholipase A1 (phosphatidylethanolamine, n-C14:0) (periplasm), no gene assigned.
- H2O + Phosphatidylethanolamine (ditetradec-7-enoyl, n-C14:1) → 2-Acyl-sn-glycero-3-phosphoethanolamine (n-C14:1) + H+ + Tetradecenoate (n-C14:1) in the periplasm. Phospholipase A1 (phosphatidylethanolamine, n-C14:1) (periplasm), no gene assigned.
- H2O + Phosphatidylethanolamine (dihexadecanoyl, n-C16:0) → 2-Acyl-sn-glycero-3-phosphoethanolamine (n-C16:0) + H+ + Hexadecanoate (n-C16:0) in the periplasm. Phospholipase A1 (phosphatidylethanolamine, n-C16:0) (periplasm) (EC 3.1.1.32), no gene assigned.
- H2O + Phosphatidylethanolamine (dihexadec-9enoyl, n-C16:1) → 2-Acyl-sn-glycero-3-phosphoethanolamine (n-C16:1) + H+ + Hexadecenoate (n-C16:1) in the periplasm. Phospholipase A1 (phosphatidylethanolamine, n-C16:1) (periplasm), no gene assigned.
- H2O + Phosphatidylethanolamine (dioctadecanoyl, n-C18:0) → 2-Acyl-sn-glycero-3-phosphoethanolamine (n-C18:0) + H+ + Octadecanoate (n-C18:0) in the periplasm. Phospholipase A1 (phosphatidylethanolamine, n-C18:0) (periplasm) (EC 3.1.1.32), no gene assigned.
- H2O + Phosphatidylethanolamine (dioctadec-11-enoyl, n-C18:1) → 2-Acyl-sn-glycero-3-phosphoethanolamine (n-C18:1) + H+ + Octadecenoate (n-C18:1) in the periplasm. Phospholipase A1 (phosphatidylethanolamine, n-C18:1) (periplasm), no gene assigned.
- H2O + Phosphatidylglycerol (didodecanoyl, n-C12:0) → 2-Acyl-sn-glycero-3-phosphoglycerol (n-C12:0) + Dodecanoate (n-C12:0) + H+ in the periplasm. Phospholipase A1 (phosphatidylglycerol, n-C12:0) (periplasm), no gene assigned.
- H2O + Phosphatidylglycerol (ditetradecanoyl, n-C14:0) → 2-Acyl-sn-glycero-3-phosphoglycerol (n-C14:0) + H+ + Tetradecanoate (n-C14:0) in the periplasm. Phospholipase A1 (phosphatidylglycerol, n-C14:0) (periplasm), no gene assigned.
- H2O + Phosphatidylglycerol (ditetradec-7-enoyl, n-C14:1) → 2-Acyl-sn-glycero-3-phosphoglycerol (n-C14:1) + H+ + Tetradecenoate (n-C14:1) in the periplasm. Phospholipase A1 (phosphatidylglycerol, n-C14:1) (periplasm), no gene assigned.
- H2O + Phosphatidylglycerol (dioctadecanoyl, n-C18:0) → 2-Acyl-sn-glycero-3-phosphoglycerol (n-C18:0) + H+ + Octadecanoate (n-C18:0) in the periplasm. Phospholipase A1 (phosphatidylglycerol, n-C18:0) (periplasm), no gene assigned.
- H2O + Phosphatidylglycerol (dioctadec-11-enoyl, n-C18:1) → 2-Acyl-sn-glycero-3-phosphoglycerol (n-C18:1) + H+ + Octadecenoate (n-C18:1) in the periplasm. Phospholipase A1 (phosphatidylglycerol, n-C18:1) (periplasm), no gene assigned.
- H2O + 1,2-didodecanoyl-sn-glycerol 3-phosphate → 1-dodecanoyl-sn-glycerol 3-phosphate + Dodecanoate (n-C12:0) + H+ in the periplasm. Phospholipase A2 (phosphatidate, n-C12:0) (periplasm) (EC 3.1.1.4), no gene assigned.
- 1-dodecanoyl-sn-glycerol 3-phosphate + H2O → Dodecanoate (n-C12:0) + Glycerol 3-phosphate + H+ in the periplasm. Lysophospholipase L1 (2-acylglycerophosphotidate, n-C12:0) (periplasm) (EC 3.1.1.5), no gene assigned.
- H2O + Cdp diacylglycerol (C16:0, C19:0) → CMP + 2 H+ + 1,2-sn-glycerol 3-phosphate in the cytosol. CDP-Diacylglycerol pyrophostatase (C16:0, C19:0), no gene assigned.
- CTP + H+ + 1,2-sn-glycerol 3-phosphate → Diphosphate + Cdp diacylglycerol (C16:0, C19:0) in the cytosol. CDP-diacylglycerol synthetase (C16:0, C19:0), encoded by WP_011894971.1.
- H2O + Cdp diacylglycerol (C19:0, C19:0) → CMP + 2 H+ + 1,2-sn-glycerol 3-phosphate in the cytosol. CDAPPA190, no gene assigned.
- CTP + H+ + 1,2-sn-glycerol 3-phosphate → Diphosphate + Cdp diacylglycerol (C19:0, C19:0) in the cytosol. DASYN190190, encoded by WP_011894971.1.